# EGFR tyrosine kinase inhibitor resistance - Globicephala melas (long-finned pilot whale)
KEGG pathway gmf01521
Organism: Globicephala melas (long-finned pilot whale) (Eukaryotes > Animals > Mammals > Artiodactyla)
Projected from a reference pathway through KEGG orthologs, so not all of it need apply to this organism.
Class: Human Diseases > Drug resistance: antineoplastic

EGFR is a tyrosine kinase that participates in the regulation of cellular homeostasis. EGFR also serves as a stimulus for cancer growth. EGFR gene mutations and protein overexpression, both of which activate down- stream pathways, are associated with cancers, especially lung cancer. Several tyrosine kinase inhibitor (TKI) therapies against EGFR are currently administered and are initially effective in cancer patients who have EGFR mutations or aberrant activation of EGFR. However, the development of TKI resistance is common and results in the recurrence of tumors. Studies over the last decade have identified mechanisms that drive resistance to EGFR TKI treatment. Most outstanding mechanisms are: the secondary EGFR mutation (T790M), activation of alternative pathways (c-Met, HGF, AXL), aberrance of the downstream pathways (K-RAS mutations, loss of PTEN), impairment of the EGFR-TKIs-mediated apoptosis pathway (BCL2-like 11/BIM deletion polymorphism), histologic transformation, etc.

Interactions and regulation (reference wiring, genes placed by orthology):
- EGF activates EGFR, the complex of ERBB2 + EGFR and the complex of EGFR + ERBB3.
- The complex of ERBB2 + EGFR activates JAK1/115863861 [JAK2], SRC, GAB1, PLCG1/PLCG2 and SHC1 group (SHC1, SHC2, SHC3, SHC4).
- SRC activates STAT3 by phosphorylation.
- JAK1/115863861 [JAK2] activates STAT3 by phosphorylation.
- STAT3 binds STAT3.
- GAB1 activates PIK3CA group (PIK3CA, PIK3CB, PIK3CD, PIK3R1, PIK3R3, PIK3R2).
- PIK3CA group activates Phosphatidylinositol-3,4,5-trisphosphate.
- Phosphatidylinositol-3,4,5-trisphosphate activates AKT3/AKT2/AKT1.
- AKT3/AKT2/AKT1 activates MTOR by phosphorylation.
- AKT3/AKT2/AKT1 inhibits BAD, GSK3B and FOXO3 by phosphorylation.
- FOXO3 induces expression of BCL2L11.
- MTOR activates RPS6KB2/RPS6KB1 by phosphorylation.
- MTOR inhibits EIF4EBP1 by phosphorylation.
- RPS6KB2/RPS6KB1 activates RPS6 group (RPS6, 115841473 [RP-S6e], 115848294 [RP-S6e], 115852541 [RP-S6e], 115854709 [RP-S6e], 115857986 [RP-S6e], 115863810 [RP-S6e]).
- EIF4EBP1 inhibits EIF4E1B/EIF4E/EIF4E2.
- SHC1 group activates GRB2.
- GRB2 activates SOS2/SOS1/115853210 [SOS].
- SOS2/SOS1/115853210 [SOS] activates HRAS/KRAS/NRAS.
- HRAS/KRAS/NRAS activates BRAF/RAF1/ARAF.
- BRAF/RAF1/ARAF activates MAP2K1/MAP2K2 by phosphorylation.
- MAP2K1/MAP2K2 activates MAPK1/MAPK3 by phosphorylation.
- MAPK1/MAPK3 inhibits BCL2L11 by phosphorylation.
- BCL2L11 activates BAX.
- BCL2L11 inhibits BCL2L1/115851257 [BCL2L1] and BCL2.
- BCL2L1/115851257 [BCL2L1] inhibits BAX.
- BCL2 inhibits BAX.
- PLCG1/PLCG2 activates Diacylglycerol.
- Diacylglycerol activates PRKCA/PRKCB/PRKCG.
- PRKCA/PRKCB/PRKCG indirectly activates BRAF/RAF1/ARAF.
- EGFR activates JAK1/115863861 [JAK2], SRC, GAB1, PLCG1/PLCG2 and SHC1 group.
- The complex of EGFR + ERBB3 activates JAK1/115863861 [JAK2], SRC, GAB1, PLCG1/PLCG2 and SHC1 group.
- TGFA activates EGFR, the complex of ERBB2 + EGFR and the complex of EGFR + ERBB3.
- Gefitinib (JP19/USAN/INN) inhibits EGFR (this link is lost in the disease state).
- Erlotinib (INN) inhibits EGFR (this link is lost in the disease state).
- NRG1/NRG2 activates the complex of EGFR + ERBB3 and the complex of ERBB3 + ERBB2.
- The complex of ERBB3 + ERBB2 activates JAK1/115863861 [JAK2], SRC, GAB1, PLCG1/PLCG2 and SHC1 group.
- PTEN inhibits Phosphatidylinositol-3,4,5-trisphosphate (this link is lost in the disease state).
- HGF activates the complex of MET + ERBB3 and MET.
- MET activates ERBB3 by phosphorylation.
- MET activates JAK1/115863861 [JAK2], SRC, GAB1, PLCG1/PLCG2 and SHC1 group.
- The complex of MET + ERBB3 activates JAK1/115863861 [JAK2], SRC, GAB1, PLCG1/PLCG2 and SHC1 group.
- IGF1 activates IGF1R.
- IGF1R activates JAK1/115863861 [JAK2], SRC, GAB1, PLCG1/PLCG2 and SHC1 group.
- PDGFA group (PDGFA, PDGFB, PDGFD, PDGFC) activates PDGFRA/PDGFRB.
- PDGFRA/PDGFRB activates JAK1/115863861 [JAK2], SRC, GAB1, PLCG1/PLCG2 and SHC1 group.
- KDR activates JAK1/115863861 [JAK2], SRC, GAB1, PLCG1/PLCG2 and SHC1 group.
- NF1 inhibits HRAS/KRAS/NRAS (this link is lost in the disease state).
- FGF2 activates FGFR2/FGFR3.
- FGFR2/FGFR3 activates JAK1/115863861 [JAK2], SRC, GAB1, PLCG1/PLCG2 and SHC1 group.
- GAS6 activates AXL.
- AXL activates JAK1/115863861 [JAK2], SRC, GAB1, PLCG1/PLCG2 and SHC1 group.
- IL6 activates IL6R.
- IL6R activates JAK1/115863861 [JAK2], SRC, GAB1, PLCG1/PLCG2 and SHC1 group.

Genes:
- PIK3CA (115856680): (RefSeq) phosphatidylinositol 4,5-bisphosphate 3-kinase catalytic subunit alpha isoform [K00922; EC 2.7.1.153]
- PIK3CB (115862047): (RefSeq) phosphatidylinositol 4,5-bisphosphate 3-kinase catalytic subunit beta isoform isoform X1 [K00922; EC 2.7.1.153]
- PIK3CD (115864996): (RefSeq) phosphatidylinositol 4,5-bisphosphate 3-kinase catalytic subunit delta isoform isoform X1 [K00922; EC 2.7.1.153]
- PTEN (115857731): phosphatidylinositol-3,4,5-trisphosphate 3-phosphatase and dual-specificity protein phosphatase PTEN [K01110; EC 3.1.3.16, 3.1.3.48, 3.1.3.67]
- PLCG1 (115845534): (RefSeq) 1-phosphatidylinositol 4,5-bisphosphate phosphodiesterase gamma-1 isoform X1 [K01116; EC 3.1.4.11]
- BAD (115840597): Bcl-2-antagonist of cell death [K02158]
- BAX (115862184): apoptosis regulator BAX [K02159]
- BCL2 (115859314): apoptosis regulator Bcl-2 [K02161]
- PIK3R1 (115846155): (RefSeq) phosphatidylinositol 3-kinase regulatory subunit alpha isoform X1 [K02649]
- PIK3R3 (115860360): (RefSeq) phosphatidylinositol 3-kinase regulatory subunit gamma isoform X1 [K02649]
- PIK3R2 (115865378): (RefSeq) phosphatidylinositol 3-kinase regulatory subunit beta isoform X1 [K02649]
- PRKCA (115842743): (RefSeq) protein kinase C alpha type [K02677; EC 2.7.11.13]
- HRAS (115849552): (RefSeq) GTPase HRas isoform X1 [K02833]
- 115841473: small ribosomal subunit protein eS6-like [K02991]
- RPS6 (115843996): (RefSeq) small ribosomal subunit protein eS6 [K02991]
- 115848294: small ribosomal subunit protein eS6-like [K02991]
- 115852541: small ribosomal subunit protein eS6-like [K02991]
- 115854709: small ribosomal subunit protein eS6-like [K02991]
- 115857986: LOW QUALITY PROTEIN: small ribosomal subunit protein eS6-like [K02991]
- 115863810: small ribosomal subunit protein eS6-like [K02991]
- GSK3B (115853832): glycogen synthase kinase 3 beta [K03083; EC 2.7.11.26]
- SOS2 (115852266): son of sevenless [K03099]
- 115853210: son of sevenless [K03099]
- SOS1 (115854101): son of sevenless [K03099]
- EIF4E1B (115847242): translation initiation factor 4E [K03259]
- EIF4E (115858070): translation initiation factor 4E [K03259]
- EIF4E2 (115861151): translation initiation factor 4E [K03259]
- EGF (115857342): epidermal growth factor [K04357]
- PDGFA (115849594): (RefSeq) platelet-derived growth factor subunit A [K04359]
- EGFR (115860975): epidermal growth factor receptor [K04361; EC 2.7.10.1]
- PDGFRA (115865632): platelet-derived growth factor receptor alpha [K04363; EC 2.7.10.1]
- GRB2 (115842619): (RefSeq) growth factor receptor-bound protein 2 isoform X1 [K04364]
- BRAF (115851757): B-Raf proto-oncogene serine/threonine-protein kinase [K04365; EC 2.7.11.1]
- RAF1 (115844121): RAF proto-oncogene serine/threonine-protein kinase [K04366; EC 2.7.11.1]
- MAP2K1 (115862891): mitogen-activated protein kinase kinase 1 [K04368; EC 2.7.12.2]
- MAP2K2 (115865036): mitogen-activated protein kinase kinase 2 [K04369; EC 2.7.12.2]
- MAPK1 (115841907): mitogen-activated protein kinase 1/3 [K04371; EC 2.7.11.24]
- MAPK3 (115861165): mitogen-activated protein kinase 1/3 [K04371; EC 2.7.11.24]
- 115863861: Janus kinase 2 [K04447; EC 2.7.10.2]
- AKT3 (115859512): RAC serine/threonine-protein kinase [K04456; EC 2.7.11.1]
- AKT2 (115862431): RAC serine/threonine-protein kinase [K04456; EC 2.7.11.1]
- AKT1 (115867161): RAC serine/threonine-protein kinase [K04456; EC 2.7.11.1]
- BCL2L1 (115839362): Bcl-2-like 1 (apoptosis regulator Bcl-X) [K04570]
- 115851257: Bcl-2-like 1 (apoptosis regulator Bcl-X) [K04570]
- RPS6KB2 (115840455): ribosomal protein S6 kinase beta [K04688; EC 2.7.11.1]
- RPS6KB1 (115866357): ribosomal protein S6 kinase beta [K04688; EC 2.7.11.1]
- STAT3 (115843678): signal transducer and activator of transcription 3 [K04692]
- IL6R (115844582): interleukin 6 receptor [K05055]
- ERBB2 (115843743): receptor tyrosine-protein kinase erbB-2 [K05083; EC 2.7.10.1]
- ERBB3 (115858601): receptor tyrosine-protein kinase erbB-3 [K05084; EC 2.7.10.1]
- IGF1R (115861920): insulin-like growth factor 1 receptor [K05087; EC 2.7.10.1]
- PDGFRB (115840755): platelet-derived growth factor receptor beta [K05089; EC 2.7.10.1]
- FGFR2 (115843444): (RefSeq) fibroblast growth factor receptor 2 isoform X1 [K05093; EC 2.7.10.1]
- FGFR3 (115863670): fibroblast growth factor receptor 3 [K05094; EC 2.7.10.1]
- KDR (115865640): kinase insert domain protein receptor [K05098; EC 2.7.10.1]
- MET (115853870): proto-oncogene tyrosine-protein kinase Met [K05099; EC 2.7.10.1]
- AXL (115862405): AXL receptor tyrosine kinase [K05115; EC 2.7.10.1]
- IL6 (115853602): interleukin 6 [K05405]
- PDGFD (115841628): platelet derived growth factor C/D [K05450]
- PDGFC (115858148): platelet derived growth factor C/D [K05450]
- NRG1 (115840189): (RefSeq) pro-neuregulin-1, membrane-bound isoform isoform X2 [K05455]
- NRG2 (115860051): neuregulin 2 [K05456]
- IGF1 (115852931): insulin-like growth factor 1 [K05459]
- HGF (115840849): (RefSeq) hepatocyte growth factor [K05460]
- GAS6 (115853319): growth arrest-specific 6 [K05464]
- SRC (115839255): (RefSeq) proto-oncogene tyrosine-protein kinase Src isoform X3 [K05704; EC 2.7.10.2]
- PLCG2 (115856762): (RefSeq) 1-phosphatidylinositol 4,5-bisphosphate phosphodiesterase gamma-2 [K05859; EC 3.1.4.11]
- SHC1 (115844713): SHC-transforming protein 1 [K06279]
- MTOR (115864626): (RefSeq) serine/threonine-protein kinase mTOR [K07203; EC 2.7.11.1]
- EIF4EBP1 (115840421): eukaryotic translation initiation factor 4E binding protein 1 [K07205]
- KRAS (115839163): (RefSeq) GTPase KRas isoform X2 [K07827]
- NRAS (115859783): (RefSeq) GTPase NRas [K07828]
- NF1 (115856081): neurofibromin 1 [K08052]
- TGFA (115864085): transforming growth factor, alpha [K08774]
- ARAF (115848988): A-Raf proto-oncogene serine/threonine-protein kinase [K08845; EC 2.7.11.1]
- FOXO3 (115866953): forkhead box protein O3 [K09408]
- GAB1 (115864444): GRB2-associated-binding protein 1 [K09593]
- JAK1 (115858221): Janus kinase 1 [K11217; EC 2.7.10.2]
- BCL2L11 (115850040): Bcl-2-like protein 11 [K16341]
- PDGFB (115852784): (RefSeq) platelet-derived growth factor subunit B isoform X1 [K17386]
- SHC2 (115846651): SHC-transforming protein 2 [K17447]
- SHC3 (115840072): SHC-transforming protein 3 [K17448]
- SHC4 (115845068): SHC-transforming protein 4 [K17449]
- FGF2 (115857144): (RefSeq) fibroblast growth factor 2 isoform X2 [K18497]
- PRKCB (115861107): classical protein kinase C beta type [K19662; EC 2.7.11.13]
- PRKCG (115847731): classical protein kinase C gamma type [K19663; EC 2.7.11.13]
